Pathway: Caffeine metabolism - Pleurodeles waltl (Iberian ribbed newt)
KEGG pathway pwl00232
Organism: Pleurodeles waltl (Iberian ribbed newt) (Eukaryotes > Animals > Amphibians > Caudata)
The steps and any description are KEGG's general ones. This genome's genes are matched to them by orthology.
Class: Metabolism > Biosynthesis of other secondary metabolites

Reactions:
1-Methylxanthine => 1-Methyluric acid. 1-Methylxanthine + H2O + Oxygen <=> 1-Methyluric acid + Hydrogen peroxide (R07942, EC 1.17.3.2). Catalysed by xanthine dehydrogenase/oxidase: XDH (138295472), 138295473.
1,3,7-Trimethyluric acid => 3,6,8-Trimethylallantoin. 1,3,7-Trimethyluric acid + Oxygen + 2 H2O <=> 3,6,8-Trimethylallantoin + CO2 + Hydrogen peroxide (R07981, EC 1.7.3.3). Catalysed by urate oxidase: 138294197.
1,7-Dimethylxanthine => 1,7-Dimethyluric acid. 1,7-Dimethylxanthine + Oxygen + H2O <=> 1,7-Dimethyluric acid + Hydrogen peroxide (R07977, EC 1.17.3.2). Catalysed by xanthine dehydrogenase/oxidase: XDH, 138295473.
Theobromine => 3,7-Dimethyluric acid. Theobromine + H2O + Oxygen <=> 3,7-Dimethyluric acid + Hydrogen peroxide (R07978, EC 1.17.3.2). Catalysed by xanthine dehydrogenase/oxidase: XDH, 138295473.
7-Methylxanthine => 7-Methyluric acid. 7-Methylxanthine + Oxygen + H2O <=> 7-Methyluric acid + Hydrogen peroxide (R07979, EC 1.17.3.2). Catalysed by xanthine dehydrogenase/oxidase: XDH, 138295473.
